Organism: Pantoea alhagi. Proteins placed by automatic annotation (unreviewed entries).

Sub-pathway: L-homoserine from L-aspartate
Step 1 of 3: aspartate kinase (EC 2.7.2.4). Genes: B1H58_02425 (A0A1W6B1M3), B1H58_09135 (A0A1W6B4Y7)
  L-aspartate + ATP = 4-phospho-L-aspartate + ADP [RHEA:23776]
Step 1 of 3: aspartate kinase (EC 2.7.2.4); homoserine dehydrogenase (EC 1.1.1.3). Genes: B1H58_03830 (A0A1W6B2C1), metL (B1H58_08310, A0A1W6B4K3)
  L-aspartate + ATP = 4-phospho-L-aspartate + ADP [RHEA:23776]
  L-homoserine + NAD(+) = L-aspartate 4-semialdehyde + NADH + H(+) [RHEA:15757]
  L-homoserine + NADP(+) = L-aspartate 4-semialdehyde + NADPH + H(+) [RHEA:15761]
Step 2 of 3: aspartate-semialdehyde dehydrogenase (EC 1.2.1.11). Genes: asd (B1H58_06115, A0A1W6B3K9)
  L-aspartate 4-semialdehyde + phosphate + NADP(+) = 4-phospho-L-aspartate + NADPH + H(+) [RHEA:24284]

Sub-pathway: L-methionine from L-homocysteine (MetE route)
Step 1 of 1: 5-methyltetrahydropteroyltriglutamate--homocysteine S-methyltransferase (EC 2.1.1.14). Genes: metE (B1H58_08750, A0A1W6B4V5)
  5-methyltetrahydropteroyltri-L-glutamate + L-homocysteine = tetrahydropteroyltri-L-glutamate + L-methionine [RHEA:21196]

Sub-pathway: L-methionine from L-homocysteine (MetH route)
Step 1 of 1: methionine synthase (EC 2.1.1.13). Genes: B1H58_09120 (A0A1W6B4Y0)
  (6S)-5-methyl-5,6,7,8-tetrahydrofolate + L-homocysteine = (6S)-5,6,7,8-tetrahydrofolate + L-methionine [RHEA:11172]

Sub-pathway: O-succinyl-L-homoserine from L-homoserine
Step 1 of 1: homoserine O-succinyltransferase (EC 2.3.1.46). Genes: metAS (B1H58_09115, A0A1W6B537)
  L-homoserine + succinyl-CoA = O-succinyl-L-homoserine + CoA [RHEA:22008]

Pathway: L-methionine biosynthesis via de novo pathway (amino-acid biosynthesis) in Pantoea alhagi.
